Oxidative phosphorylation - Tepidibacter aestuarii
KEGG pathway teb00190
Organism: Tepidibacter aestuarii (Prokaryotes > Bacteria > Clostridia > Tepidibacter)
Genes are placed on KEGG's reference pathway by orthology. The organism may not use every step.
Class: Metabolism > Energy metabolism

[Reactions]
Ubiquinone + NADH + H+ => Ubiquinol + NAD+. Ubiquinone + NADH + H+ + 4 H+ <=> Ubiquinol + NAD+ + 4 H+ (R11945, EC 7.1.1.2). Catalysed by NADH-quinone oxidoreductase subunit E: hndA (T8CH_2218); NADH-quinone oxidoreductase subunit F: hndC (T8CH_2219); NADH-quinone oxidoreductase subunit G: hndD (T8CH_2220).

[Other genes on the map]
T8CH_1564: NADH dehydrogenase [K03885; EC 1.6.5.9]
atpA (T8CH_3151): ATP synthase (subunit alpha, component F1) [K02111; EC 7.1.2.2, 7.2.2.1]
atpD (T8CH_3149): ATP synthase (subunit beta, component F1) [K02112; EC 7.1.2.2, 7.2.2.1]
atpG (T8CH_3150): ATP synthase (subunit gamma, component F1) [K02115]
atpH (T8CH_3152): ATP synthase subunit delta, sodium ion specific [K02113]
atpC (T8CH_3148): ATP synthase (subunit epsilon, F1 subunit) [K02114]
atpB (T8CH_3155): ATP synthase subunit a [K02108]
atpF (T8CH_3153): ATP synthase subunit b, sodium ion specific [K02109]
atpE (T8CH_3154): ATP synthase subunit c, sodium ion specific [K02110]
T8CH_0307: Cobalt-dependent inorganic pyrophosphatase [K15986; EC 3.6.1.1]

[Modules complete in this genome]
F-type ATPase, prokaryotes and chloroplasts (M00157)
